Organism: Rodentibacter rarus. Proteins placed by automatic annotation (unreviewed entries).

Member: preQ1 synthase (EC 1.7.1.13). Genes: queF (BKK50_07755, A0A1V3IK85)
  7-aminomethyl-7-carbaguanine + 2 NADP(+) = 7-cyano-7-carbaguanine + 2 NADPH + 3 H(+) [RHEA:13409]
Member: tRNA-guanosine(34) preQ1 transglycosylase (EC 2.4.2.29). Genes: tgt (BKK50_00855, A0A1V3ISR0)
  7-aminomethyl-7-carbaguanine + guanosine(34) in tRNA = 7-aminomethyl-7-carbaguanosine(34) in tRNA + guanine [RHEA:24104]
Member: S-adenosylmethionine:tRNA ribosyltransferase-isomerase (EC 2.4.99.17). Genes: queA (BKK50_00850, A0A1V3IRW3)
  7-aminomethyl-7-carbaguanosine(34) in tRNA + S-adenosyl-L-methionine = epoxyqueuosine(34) in tRNA + adenine + L-methionine + 2 H(+) [RHEA:32155]
Member: epoxyqueuosine reductase (EC 1.17.99.6). Genes: queH (BKK50_01480, A0A1V3IS86)
  epoxyqueuosine(34) in tRNA + AH2 = queuosine(34) in tRNA + A + H2O [RHEA:32159]

Pathway: tRNA-queuosine biosynthesis (trna modification) in Rodentibacter rarus.
